Asparagine biosynthesis

Organism: Corymbia citriodora
Source: Plant Reactome R-CCI-1119553; GO: obsolete L-asparagine biosynthetic process from oxaloacetate (GO:0019266)

Inferred computationally, by protein orthology, from the curated rice pathway; names of forms and residue numbers follow that pathway's proteins.

Parent pathway: Amino acid biosynthesis

Steps (the source gives no order):

(1) Conversion of L-Glu to L-Asp
Equation: L-Glu + OA → L-Asp + 2OG
Compartment: plastid stroma
Catalysed by: aspartate aminotransferase, L-aspartate:2-oxoglutarate transaminase activity (EC 2.6.1.1)
Where:
  L-Glu = L-glutamate(1-)
  OA = oxaloacetate(2-)
  L-Asp = L-aspartate(1-)
  2OG = 2-oxoglutarate(2-)
  aspartate aminotransferase = any of Homologues of aspartate aminotransferase, gene-BT93_L0269, gene-BT93_C1770, Homologues of Aminotransferase
  Homologues of aspartate aminotransferase = any of gene-BT93_C0810, gene-BT93_C1745
  Homologues of Aminotransferase = any of gene-BT93_A0511, gene-BT93_A0510, gene-BT93_A0508
Follows, from another pathway: Asparaginase (in Asparagine degradation I)

(2) Formation of L-Asn catalyzed by asparagine synthase
Equation: L-Gln + L-Asp + ATP + H2O → PPi + L-Glu + L-Asn + AMP
Compartment: cytosol
Catalysed by: gene-BT93_I0358, asparagine synthase (glutamine-hydrolyzing) activity (EC 6.3.5.4)
Where:
  L-Gln = L-glutamine zwitterion
  L-Asn = L-asparagine zwitterion
Follows, from another pathway: Aspartate aminotransferase (in Aspartate biosynthesis I)

(3) Formation of L-Asn catalyzed by aspartate-ammonia ligase
Equation: L-Asp + NH3 + ATP → PPi + L-Asn + AMP
Compartment: cytosol
Catalysed by: gene-BT93_I0358, aspartate-ammonia ligase activity (EC 6.3.1.1)

Members (8): gene-BT93_A0508, gene-BT93_A0510, gene-BT93_A0511, gene-BT93_C0810, gene-BT93_C1745, gene-BT93_C1770, gene-BT93_I0358, gene-BT93_L0269